Organism: Populus trichocarpa
Source: MapMan bin assignment (PLAZA 5.0)

Genes assigned to this bin (2):
- LOC18098063 (serrate RNA effector molecule)
- LOC7460090 (serrate RNA effector molecule)

MapMan bin: RNA processing > mRNA silencing > miRNA pathway > DCL1-HYL1 miRNA biogenesis complex > component SERRATE
Identifier: 16.9.2.1.3
Parent bin: RNA processing > mRNA silencing > miRNA pathway > DCL1-HYL1 miRNA biogenesis complex
